Homologous recombination - Gimesia fumaroli
KEGG pathway gfm03440
Organism: Gimesia fumaroli (Prokaryotes > Bacteria > Planctomycetota > Gimesia)
Genes are placed on KEGG's reference pathway by orthology. The organism may not use every step.
Class: Genetic Information Processing > Replication and repair

Homologous recombination (HR) is essential for the accurate repair of DNA double-strand breaks (DSBs), potentially lethal lesions. HR takes place in the late S-G2 phase of the cell cycle and involves the generation of a single-stranded region of DNA, followed by strand invasion, formation of a Holliday junction, DNA synthesis using the intact strand as a template, branch migration and resolution. It is investigated that RecA/Rad51 family proteins play a central role. The breast cancer susceptibility protein Brca2 and the RecQ helicase BLM (Bloom syndrome mutated) are tumor suppressors that maintain genome integrity, at least in part, through HR.

Genes:
recJ (Enr17x_31620): Single-stranded-DNA-specific exonuclease RecJ [K07462; EC 3.1.-.-]
ssb (Enr17x_14050): Single-stranded DNA-binding protein [K03111]
recO (Enr17x_52210): DNA repair protein RecO [K03584]
recR (Enr17x_28020): Recombination protein RecR [K06187]
recA (Enr17x_13380): Protein RecA [K03553]
polA (Enr17x_40770): DNA polymerase I [K02335; EC 2.7.7.7]
ruvA (Enr17x_11200): Holliday junction ATP-dependent DNA helicase RuvA [K03550]
ruvB_1 (Enr17x_13290): Holliday junction ATP-dependent DNA helicase RuvB [K03551; EC 5.6.2.4]
ruvC (Enr17x_11210): Crossover junction endodeoxyribonuclease RuvC [K01159; EC 3.1.21.10]
recG (Enr17x_43840): ATP-dependent DNA helicase RecG [K03655; EC 5.6.2.4]
dnaE (Enr17x_25520): DNA polymerase III subunit alpha [K02337; EC 2.7.7.7]
dnaN (Enr17x_00020): DNA polymerase III subunit beta [K02338; EC 2.7.7.7]
dnaX_1 (Enr17x_28000): DNA polymerase III subunit tau [K02343; EC 2.7.7.7]
Enr17x_45210: DNA polymerase III subunit delta [K02340; EC 2.7.7.7]
dnaX_2 (Enr17x_43920): DNA polymerase III subunit tau [K02341; EC 2.7.7.7]
priA (Enr17x_45260): Primosomal protein N' [K04066; EC 5.6.2.4]
